Fatty acid beta-oxidation in Martinezella jaguaris

Class: Lipid metabolism. Proteins placed by automatic annotation (unreviewed entries).

Member: 3-hydroxyacyl-CoA dehydrogenase (EC 1.1.1.35). Genes: CCGE525_16515 (A0A387FP05), CCGE525_03900 (A0A387FS08)
  a (3S)-3-hydroxyacyl-CoA + NAD(+) = a 3-oxoacyl-CoA + NADH + H(+) [RHEA:22432]
